Organism: Mus musculus (translated from human by orthology)

Regulation collected from pathway and interaction resources:
Rara (Retinoic acid receptor alpha) acts on [this gene product] [SPIKE; PMID 17239240]

Target: Smyd5
Identifier: Q3TYX3
Protein name: Protein-lysine N-trimethyltransferase SMYD5